# Histidine metabolism - Campylobacter vulpis
KEGG pathway cvu00340
Organism: Campylobacter vulpis (Prokaryotes > Bacteria > Campylobacterota > Campylobacter)
Projected from a reference pathway through KEGG orthologs, so not all of it need apply to this organism.
Only part of this genome's gene assignments is listed here.
Class: Metabolism > Amino acid metabolism

[Histidine biosynthesis, PRPP => histidine (module M00026, complete in this genome)]
1. 5-Phospho-alpha-D-ribose 1-diphosphate <=> 1-(5-Phospho-D-ribosyl)-ATP. 1-(5-Phospho-D-ribosyl)-ATP + Diphosphate <=> ATP + 5-Phospho-alpha-D-ribose 1-diphosphate (R01071, EC 2.4.2.17). Catalysed by ATP phosphoribosyltransferase: hisG(L) (CVULP_1472).
2. 1-(5-Phospho-D-ribosyl)-ATP => Phosphoribosyl-AMP. 1-(5-Phospho-D-ribosyl)-ATP + H2O <=> Phosphoribosyl-AMP + Diphosphate (R04035, EC 3.6.1.31). Catalysed by phosphoribosyl-AMP cyclohydrolase / phosphoribosyl-ATP pyrophosphohydrolase: hisIE (CVULP_0246).
3. Phosphoribosyl-AMP => 5-(5-Phospho-D-ribosylaminoformimino)-1-(5-phosphoribosyl)-imidazole-4-carboxamide. Phosphoribosyl-AMP + H2O <=> 5-(5-Phospho-D-ribosylaminoformimino)-1-(5-phosphoribosyl)-imidazole-4-carboxamide (R04037, EC 3.5.4.19). Catalysed by phosphoribosyl-AMP cyclohydrolase / phosphoribosyl-ATP pyrophosphohydrolase: hisIE.
4. 5-(5-Phospho-D-ribosylaminoformimino)-1-(5-phosphoribosyl)-imidazole-4-carboxamide <=> N-(5'-Phospho-D-1'-ribulosylformimino)-5-amino-1-(5''-phospho-D-ribosyl)-4-imidazolecarboxamide (R04640, EC 5.3.1.16). Catalysed by phosphoribosylformimino-5-aminoimidazole carboxamide ribotide isomerase: hisA (CVULP_0242).
5. N-(5'-Phospho-D-1'-ribulosylformimino)-5-amino-1-(5''-phospho-D-ribosyl)-4-imidazolecarboxamide => D-erythro-1-(Imidazol-4-yl)glycerol 3-phosphate. N-(5'-Phospho-D-1'-ribulosylformimino)-5-amino-1-(5''-phospho-D-ribosyl)-4-imidazolecarboxamide + L-Glutamine <=> D-erythro-1-(Imidazol-4-yl)glycerol 3-phosphate + 1-(5'-Phosphoribosyl)-5-amino-4-imidazolecarboxamide + L-Glutamate (R04558, EC 4.3.2.10). Catalysed by imidazole glycerol-phosphate synthase subunit HisF: hisF (CVULP_0244); imidazole glycerol-phosphate synthase subunit HisH: hisH (CVULP_0241).
6. D-erythro-1-(Imidazol-4-yl)glycerol 3-phosphate => 3-(Imidazol-4-yl)-2-oxopropyl phosphate. D-erythro-1-(Imidazol-4-yl)glycerol 3-phosphate <=> 3-(Imidazol-4-yl)-2-oxopropyl phosphate + H2O (R03457, EC 4.2.1.19). Catalysed by imidazoleglycerol-phosphate dehydratase / histidinol-phosphatase: hisBJ (CVULP_1470).
7. 3-(Imidazol-4-yl)-2-oxopropyl phosphate <=> L-Histidinol phosphate. L-Histidinol phosphate + 2-Oxoglutarate <=> 3-(Imidazol-4-yl)-2-oxopropyl phosphate + L-Glutamate (R03243, EC 2.6.1.9). Catalysed by histidinol-phosphate aminotransferase: hisC (CVULP_0532).
8. L-Histidinol phosphate => L-Histidinol. L-Histidinol phosphate + H2O <=> L-Histidinol + Orthophosphate (R03013, EC 3.1.3.15). Catalysed by imidazoleglycerol-phosphate dehydratase / histidinol-phosphatase: hisBJ.
9. L-Histidinol => L-Histidinal. L-Histidinol + NAD+ <=> L-Histidinal + NADH + H+ (R03012, EC 1.1.1.23). Catalysed by histidinol dehydrogenase: hisD (CVULP_1471).
10. L-Histidinal => L-Histidine. L-Histidinal + H2O + NAD+ <=> L-Histidine + NADH + H+ (R01163, EC 1.1.1.23). Catalysed by histidinol dehydrogenase: hisD.

[Modules complete in this genome]
  Histidine biosynthesis, PRPP => histidine (M00026)
